Receptor: CDH11
Organism: Equus caballus

Ligands in cell-cell communication lists:
1. ANGPTL4: listed by ConnectomeDB2025; inferred from the human pair; PMID 28740178
2. CDH11: listed by ConnectomeDB2025; inferred from the human pair; PMID 29742438
3. CDH8: listed by ConnectomeDB2025; inferred from the human pair; PMID 29742438